Myo-inositol biosynthesis in Strongyloides papillosus

Class: Polyol metabolism. Proteins placed by automatic annotation (unreviewed entries).

Sub-pathway: myo-inositol from D-glucose 6-phosphate
Step 1 of 2: inositol-3-phosphate synthase (EC 5.5.1.4). Genes: A0A0N5C975
  D-glucose 6-phosphate = 1D-myo-inositol 3-phosphate [RHEA:10716]
Step 2 of 2: inositol-phosphate phosphatase (EC 3.1.3.25); D-galactose 1-phosphate phosphatase (EC 3.1.3.94). Genes: A0A0N5C8H9
  a myo-inositol phosphate + H2O = myo-inositol + phosphate [RHEA:24056]
  alpha-D-galactose 1-phosphate + H2O = D-galactose + phosphate [RHEA:29315]
